Coenzyme metabolism > iron-sulfur cluster assembly machinery > cytosolic CIA system > transfer phase
Medicago truncatula, MapMan bin assignment (PLAZA 5.0)

Identifier: 7.11.3.2
Parent bin: Coenzyme metabolism > iron-sulfur cluster assembly machinery > cytosolic CIA system
Child terms with annotated genes: Coenzyme metabolism > iron-sulfur cluster assembly machinery > cytosolic CIA system > transfer phase > assembly factor (CIA1) (1); Coenzyme metabolism > iron-sulfur cluster assembly machinery > cytosolic CIA system > transfer phase > carrier protein (CIA2/AE7) (2); Coenzyme metabolism > iron-sulfur cluster assembly machinery > cytosolic CIA system > transfer phase > assembly factor (MMS19) (3); Coenzyme metabolism > iron-sulfur cluster assembly machinery > cytosolic CIA system > transfer phase > assembly factor (NAR1) (2)

Coenzyme metabolism > iron-sulfur cluster assembly machinery > cytosolic CIA system > transfer phase > assembly factor (CIA1) (1):
- Medtr7g104550

Coenzyme metabolism > iron-sulfur cluster assembly machinery > cytosolic CIA system > transfer phase > carrier protein (CIA2/AE7) (2):
- Medtr5g028010
- Medtr5g020120

Coenzyme metabolism > iron-sulfur cluster assembly machinery > cytosolic CIA system > transfer phase > assembly factor (MMS19) (3):
- Medtr2g100870
- Medtr5g055460
- Medtr5g085950

Coenzyme metabolism > iron-sulfur cluster assembly machinery > cytosolic CIA system > transfer phase > assembly factor (NAR1) (2):
- Medtr3g117360
- Medtr4g062080
